Ascorbate and aldarate metabolism - Leishmania infantum
KEGG pathway lif00053
Organism: Leishmania infantum (Eukaryotes > Protists > Euglenozoa > Kinetoplasts)
Projected from a reference pathway through KEGG orthologs, so not all of it need apply to this organism.
Class: Metabolism > Carbohydrate metabolism

Reactions:
  D-Glucuronate <=> L-Gulonate. L-Gulonate + NADP+ <=> D-Glucuronate + NADPH + H+ (R01481, EC 1.1.1.2). Catalysed by alcohol dehydrogenase (NADP+): LINJ_23_0410, LINJ_27_2360.
  L-Gulono-1,4-lactone => L-xylo-Hexulonolactone. L-Gulono-1,4-lactone + Oxygen <=> L-xylo-Hexulonolactone + Hydrogen peroxide (R03184, EC 1.1.3.8). Catalysed by L-gulonolactone oxidase: LINJ_17_1470.
  D-Glucuronate 1-phosphate => UDP-glucuronate. UTP + D-Glucuronate 1-phosphate <=> Diphosphate + UDP-glucuronate (R01381, EC 2.7.7.64). Catalysed by UDP-sugar pyrophosphorylase: USP (LINJ_17_1260).
  D-Glucuronolactone <=> D-Glucarate. D-Glucuronolactone + NAD+ + 2 H2O <=> D-Glucarate + NADH + H+ (R02957, EC 1.2.1.3). Catalysed by aldehyde dehydrogenase (NAD+): ALDH2 (LINJ_25_1160).
  2,5-Dioxopentanoate <=> 2-Oxoglutarate. 2,5-Dioxopentanoate + NADP+ + H2O <=> 2-Oxoglutarate + NADPH + H+ (R00264, EC 1.2.1.3). Catalysed by aldehyde dehydrogenase (NAD+): ALDH2.
  Ascorbate => Monodehydroascorbate. 2 Ascorbate + Hydrogen peroxide <=> 2 Monodehydroascorbate + 2 H2O (R09540, EC 1.11.1.11). Catalysed by L-ascorbate peroxidase: APX (LINJ_34_0070).
